One subsystem of EMBL GEMs Sphingopyxis baekryungensis DSM 16222, a genome-scale metabolic model of Sphingopyxis baekryungensis DSM 16222: 6 reactions and 4 genes.
The model file names no subsystems; reactions are grouped by the subsystem or pathway that their identifiers have in BiGG, VMH, KEGG or MetaCyc, so a group may be only a fragment of its pathway.

1. 4 Hydroxyphenylpyruvateoxygen oxidoreductase, EC 1.13.11.27
   3-(4-Hydroxyphenyl)pyruvate + O2 => CO2 + Homogentisate  (cytosol)
   Genes: WP_022672767.1

2. Homogentisateoxygen 1 2 oxidoreductase  decyclizing, EC 1.13.11.5
   O2 + Homogentisate => H+ + 4 Maleylacetoacetate  (cytosol)
   Genes: WP_022673318.1

3. Maleylacetoacetate isomerase, EC 5.2.1.2
   4 Maleylacetoacetate => 4 Fumarylacetoacetate  (cytosol)
   Genes: WP_022674069.1

4. Fumarylacetoacetase, EC 3.7.1.2
   H2O + 4 Fumarylacetoacetate => Acetoacetate + Fumarate + H+  (cytosol)
   Genes: WP_022673317.1

5. 4 carboxy 2 hydroxymuconate 6 semialdehyde dehydrogenase, EC 1.2.1.60
   H2O + NAD+ + 2-Hydroxy-5-carboxymethylmuconate-Semialdehyde => 2 H+ + NADH + 5-Carboxymethyl-2-hydroxymuconate  (cytosol)

6. 5 carboxymethyl 2 hydroxymuconate delta isomerase, EC 5.3.3.10
   5-Carboxymethyl-2-hydroxymuconate => 5-Carboxy-2-oxohept-3-enedioate  (cytosol)

Subsystem: Tyrosine metabolism